MapMan bin: Protein modification > phosphorylation > CAMK protein kinase superfamily > protein kinase (GRIK)
Species: Arabidopsis thaliana
Database: MapMan bin assignment (PLAZA 5.0)
Identifier: 18.4.5.9
Parent bin: Protein modification > phosphorylation > CAMK protein kinase superfamily

Genes assigned to this bin (2):
- GRIK1 (geminivirus rep interacting kinase 1)
- GRIK2 (geminivirus rep interacting kinase 2)
